A KEGG organism pathway
Organism: Moraxella sp. FZFQ2102 (Prokaryotes > Bacteria > other Gammaproteobacteria > Moraxella)
Projected from a reference pathway through KEGG orthologs, so not all of it need apply to this organism.

## Reaction sequence 1
(1) D-Glucose 1-phosphate => dTDP-glucose. dTTP + D-Glucose 1-phosphate <=> Diphosphate + dTDP-glucose (R02328, EC 2.7.7.24). Catalysed by glucose-1-phosphate thymidylyltransferase: rfbA (NGM44_00580).
(2) dTDP-glucose => dTDP-4-oxo-6-deoxy-D-glucose. dTDP-glucose <=> dTDP-4-oxo-6-deoxy-D-glucose + H2O (R06513, EC 4.2.1.46). Catalysed by dTDP-glucose 4,6-dehydratase: rfbB (NGM44_00570).
(3) dTDP-4-oxo-6-deoxy-D-glucose <=> dTDP-4-dehydro-beta-L-rhamnose (R06514, EC 5.1.3.13). Catalysed by dTDP-4-dehydrorhamnose 3,5-epimerase: rfbC (NGM44_00585).
(4) dTDP-4-dehydro-beta-L-rhamnose => dTDP-L-rhamnose. dTDP-L-rhamnose + NADP+ <=> dTDP-4-dehydro-beta-L-rhamnose + NADPH + H+ (R02777, EC 1.1.1.133). Catalysed by dTDP-4-dehydrorhamnose reductase: rfbD (NGM44_00575).

## Further reactions
- 1D-myo-Inositol 3-phosphate => myo-Inositol. 1D-myo-Inositol 3-phosphate + H2O <=> myo-Inositol + Orthophosphate (R01187, EC 3.1.3.25). Catalysed by myo-inositol-1(or 4)-monophosphatase: NGM44_02935.

This pathway is Streptomycin biosynthesis - Moraxella sp. FZFQ2102.
KEGG pathway mora00521
Class: Metabolism > Biosynthesis of other secondary metabolites

## Modules complete in this genome
- dTDP-L-Rha biosynthesis, Glc-1P => dTDP-L-Rha (M00793)
